Tyrosine metabolism in Enterovibrio norvegicus DSM 15893
Subsystem of EMBL GEMs Enterovibrio norvegicus DSM 15893, a genome-scale metabolic model of Enterovibrio norvegicus DSM 15893. It holds 6 reactions and 3 genes.
The model file names no subsystems; reactions are grouped by the subsystem or pathway that their identifiers have in BiGG, VMH, KEGG or MetaCyc, so a group may be only a fragment of its pathway.

reaction | equation | compartment | EC | gene rule | PMID
34HPPOR: 4 Hydroxyphenylpyruvateoxygen oxidoreductase | 3-(4-Hydroxyphenyl)pyruvate + O2 => CO2 + Homogentisate | cytosol | 1.13.11.27 | hppD [WP_074926799_1] | -
HGNTOR: Homogentisateoxygen 1 2 oxidoreductase  decyclizing | O2 + Homogentisate => H+ + 4 Maleylacetoacetate | cytosol | 1.13.11.5 | - | -
MACACI: Maleylacetoacetate isomerase | 4 Maleylacetoacetate => 4 Fumarylacetoacetate | cytosol | 5.2.1.2 | maiA [WP_074928891_1] | -
FUMAC: Fumarylacetoacetase | H2O + 4 Fumarylacetoacetate => Acetoacetate + Fumarate + H+ | cytosol | 3.7.1.2 | - | -
HHDDI: 2-hydroxyhepta-2,4-diene-1,7-dioate isomerase | 2-Hydroxyhepta-2-4-dienedioate <=> 2-Oxohept-3-ene-1,7-dioate | cytosol | - | BM082_RS10390 [WP_074926864_1] | -
OHEDH: 2-oxo-hept-3-ene-1,7-dioate hydratase | H2O + 2-Oxohept-3-ene-1,7-dioate => 2,4-Dihydroxyhept-2-enedioate | cytosol | 4.2.1.- | - | -